Phosphatidylserine biosynthesis in Strongyloides ratti

Class: Phospholipid metabolism. Proteins placed by automatic annotation (unreviewed entries).

Member: L-serine-phosphatidylethanolamine phosphatidyltransferase (EC 2.7.8.29). Genes: SRAE_2000359500 (A0A090LGL3)
  a 1,2-diacyl-sn-glycero-3-phosphoethanolamine + L-serine = a 1,2-diacyl-sn-glycero-3-phospho-L-serine + ethanolamine [RHEA:27606]
